Pathway: Phenylalanine, tyrosine and tryptophan biosynthesis - Thiomicrospira cyclica
KEGG pathway tcy00400
Organism: Thiomicrospira cyclica (Prokaryotes > Bacteria > other Gammaproteobacteria > Thiomicrospira)
Genes are placed on KEGG's reference pathway by orthology. The organism may not use every step.
Class: Metabolism > Amino acid metabolism

## Shikimate pathway, phosphoenolpyruvate + erythrose-4P => chorismate (module M00022, complete in this genome)
1. Phosphoenolpyruvate + D-Erythrose 4-phosphate => 2-Dehydro-3-deoxy-D-arabino-heptonate 7-phosphate. Phosphoenolpyruvate + D-Erythrose 4-phosphate + H2O <=> 2-Dehydro-3-deoxy-D-arabino-heptonate 7-phosphate + Orthophosphate (R01826, EC 2.5.1.54). Catalysed by 3-deoxy-7-phosphoheptulonate synthase: Thicy_1033.
2. 2-Dehydro-3-deoxy-D-arabino-heptonate 7-phosphate => 3-Dehydroquinate. 2-Dehydro-3-deoxy-D-arabino-heptonate 7-phosphate <=> 3-Dehydroquinate + Orthophosphate (R03083, EC 4.2.3.4). Catalysed by 3-dehydroquinate synthase: Thicy_0078.
3. 3-Dehydroquinate <=> 3-Dehydroshikimate. 3-Dehydroquinate <=> 3-Dehydroshikimate + H2O (R03084, EC 4.2.1.10). Catalysed by 3-dehydroquinate dehydratase II: Thicy_0397.
4. 3-Dehydroshikimate <=> Shikimate. Shikimate + NADP+ <=> 3-Dehydroshikimate + NADPH + H+ (R02413, EC 1.1.1.25). Catalysed by shikimate dehydrogenase: Thicy_0048.
5. Shikimate => Shikimate 3-phosphate. ATP + Shikimate <=> ADP + Shikimate 3-phosphate (R02412, EC 2.7.1.71). Catalysed by shikimate kinase: Thicy_0077.
6. Shikimate 3-phosphate <=> 5-O-(1-Carboxyvinyl)-3-phosphoshikimate. Phosphoenolpyruvate + Shikimate 3-phosphate <=> Orthophosphate + 5-O-(1-Carboxyvinyl)-3-phosphoshikimate (R03460, EC 2.5.1.19). Catalysed by 3-phosphoshikimate 1-carboxyvinyltransferase: Thicy_0815.
7. 5-O-(1-Carboxyvinyl)-3-phosphoshikimate => Chorismate. 5-O-(1-Carboxyvinyl)-3-phosphoshikimate <=> Chorismate + Orthophosphate (R01714, EC 4.2.3.5). Catalysed by chorismate synthase: Thicy_0440.

## Tryptophan biosynthesis, chorismate => tryptophan (module M00023, complete in this genome)
1. Chorismate => Anthranilate. Chorismate + Ammonia <=> Anthranilate + Pyruvate + H2O (R00985, EC 4.1.3.27). Catalysed by anthranilate synthase component I: Thicy_0100; anthranilate synthase component II: Thicy_0101. Alternatively: Chorismate + L-Glutamine <=> Anthranilate + Pyruvate + L-Glutamate (R00986, EC 4.1.3.27). Catalysed by anthranilate synthase component I: Thicy_0100; anthranilate synthase component II: Thicy_0101.
2. Anthranilate <=> N-(5-Phospho-D-ribosyl)anthranilate. N-(5-Phospho-D-ribosyl)anthranilate + Diphosphate <=> Anthranilate + 5-Phospho-alpha-D-ribose 1-diphosphate (R01073, EC 2.4.2.18). Catalysed by anthranilate phosphoribosyltransferase: Thicy_0102.
3. N-(5-Phospho-D-ribosyl)anthranilate <=> 1-(2-Carboxyphenylamino)-1-deoxy-D-ribulose 5-phosphate (R03509, EC 5.3.1.24). Catalysed by phosphoribosylanthranilate isomerase: Thicy_0622.
4. 1-(2-Carboxyphenylamino)-1-deoxy-D-ribulose 5-phosphate <=> Indoleglycerol phosphate. 1-(2-Carboxyphenylamino)-1-deoxy-D-ribulose 5-phosphate <=> Indoleglycerol phosphate + CO2 + H2O (R03508, EC 4.1.1.48). Catalysed by indole-3-glycerol phosphate synthase: Thicy_0103.
5. Indoleglycerol phosphate <=> L-Tryptophan. L-Serine + Indoleglycerol phosphate <=> L-Tryptophan + D-Glyceraldehyde 3-phosphate + H2O (R02722, EC 4.2.1.20). Catalysed by tryptophan synthase alpha chain: Thicy_0624; tryptophan synthase beta chain: Thicy_0623.

## Tyrosine biosynthesis, chorismate => HPP => tyrosine (module M00025, partly present)
1. Chorismate <=> Prephenate (R01715, EC 5.4.99.5). Catalysed by chorismate mutase / prephenate dehydratase: Thicy_0818.
2. Prephenate <=> 3-(4-Hydroxyphenyl)pyruvate. Prephenate + NAD+ <=> 3-(4-Hydroxyphenyl)pyruvate + CO2 + NADH + H+ (R01728, EC 1.3.1.12). Catalysed by prephenate dehydrogenase: Thicy_0816.
3. 3-(4-Hydroxyphenyl)pyruvate <=> L-Tyrosine. L-Tyrosine + 2-Oxoglutarate <=> 3-(4-Hydroxyphenyl)pyruvate + L-Glutamate (R00734, EC 2.6.1.1, 2.6.1.9). Catalysed by aspartate aminotransferase: Thicy_1437; histidinol-phosphate aminotransferase: Thicy_0480, Thicy_0817.

## Further reactions
* Prephenate => Phenylpyruvate. Prephenate <=> Phenylpyruvate + H2O + CO2 (R01373, EC 4.2.1.51). Catalysed by chorismate mutase / prephenate dehydratase: Thicy_0818.
* Phenylpyruvate <=> L-Phenylalanine. L-Phenylalanine + 2-Oxoglutarate <=> Phenylpyruvate + L-Glutamate (R00694, EC 2.6.1.1, 2.6.1.9). Catalysed by aspartate aminotransferase: Thicy_1437; histidinol-phosphate aminotransferase: Thicy_0480, Thicy_0817.
* L-Arogenate => L-Phenylalanine. L-Arogenate <=> L-Phenylalanine + H2O + CO2 (R00691, EC 4.2.1.51). Catalysed by chorismate mutase / prephenate dehydratase: Thicy_0818.
* Indoleglycerol phosphate <=> Indole. Indoleglycerol phosphate <=> Indole + D-Glyceraldehyde 3-phosphate (R02340, EC 4.2.1.20). Catalysed by tryptophan synthase alpha chain: Thicy_0624; tryptophan synthase beta chain: Thicy_0623.
* Indole => L-Tryptophan. L-Serine + Indole <=> L-Tryptophan + H2O (R00674, EC 4.2.1.20). Catalysed by tryptophan synthase alpha chain: Thicy_0624; tryptophan synthase beta chain: Thicy_0623.

## Modules complete in this genome
* Shikimate pathway, phosphoenolpyruvate + erythrose-4P => chorismate (M00022)
* Tryptophan biosynthesis, chorismate => tryptophan (M00023)
